Organism: Allium sativum
Source: MapMan bin assignment (PLAZA 5.0)

Genes assigned to this bin (1):
- Asa7G07388

MapMan bin: RNA biosynthesis > RNA polymerase II-dependent transcription > transcription co-activation > SAGA complex > SPT recruitment module > component SPT3/TAF13
Identifier: 15.3.4.3.3.5
Parent bin: RNA biosynthesis > RNA polymerase II-dependent transcription > transcription co-activation > SAGA complex > SPT recruitment module
